DTDP-L-rhamnose biosynthesis in Acidiphilium multivorum AIU301

Class: Carbohydrate biosynthesis. Proteins placed by automatic annotation (unreviewed entries).

Member: dTDP-4-dehydrorhamnose 3,5-epimerase (EC 5.1.3.13). Genes: rfbC (ACMV_06860, F0IXU4), rfbC (ACMV_P4_00240, F0J817)
  dTDP-4-dehydro-6-deoxy-alpha-D-glucose = dTDP-4-dehydro-beta-L-rhamnose [RHEA:16969]
Member: dTDP-4-dehydrorhamnose reductase (EC 1.1.1.133). Genes: rfbD (ACMV_12580, F0IXU5), rfbD (ACMV_06850, F0J4I0), rfbD (ACMV_P4_00250, F0J818)
  dTDP-beta-L-rhamnose + NADP(+) = dTDP-4-dehydro-beta-L-rhamnose + NADPH + H(+) [RHEA:21796]
